Pentose and glucuronate interconversions in Martelella sp. AD-3
Subsystem of KBase model GCF_001578105.1, a genome-scale metabolic model of Martelella sp. AD-3. It holds 16 reactions and 25 genes.
The model file names no subsystems; reactions are grouped by the subsystem or pathway that their identifiers have in BiGG, VMH, KEGG or MetaCyc, so a group may be only a fragment of its pathway.

reaction | equation | compartment | EC | gene rule | PMID
ATP:D-ribulose 5-phosphotransferase | ATP + D-Ribulose <=> ADP + H+ + D-Ribulose5-phosphate | cytosol | 2.7.1.16, 2.7.1.47 | AZF01_RS16560 or (AZF01_RS19950 and AZF01_RS02615) | -
D-xylose aldose-ketose-isomerase | Xylose <=> D-Lyxulose | cytosol | 5.3.1.5 | AZF01_RS15775 | -
ATP:D-xylulose 5-phosphotransferase | ATP + D-Lyxulose <=> ADP + H+ + D-Xylulose5-phosphate | cytosol | 2.7.1.17 | AZF01_RS02460 and AZF01_RS15770 and AZF01_RS19080 and AZF01_RS14610 | -
L-ribulose-5-phosphate 4-epimerase | L-ribulose-5-phosphate <=> D-Xylulose5-phosphate | cytosol | 5.1.3.4 | AZF01_RS16550 | -
UTP:alpha-D-glucose-1-phosphate uridylyltransferase | UTP + Glucose-1-phosphate <=> PPi + UDP-glucose | cytosol | 2.7.7.9 | AZF01_RS02985 | -
D-Galacturonate aldose-ketose-isomerase | D-Galacturonate <=> D-Tagaturonate | cytosol | 5.3.1.12 | AZF01_RS16335 | -
D-Altronate:NAD+ 3-oxidoreductase | NAD + D-Altronate <=> NADH + H+ + D-Tagaturonate | cytosol | 1.1.1.58 | AZF01_RS14240 and AZF01_RS21960 | -
D-Xylonate hydro-lyase | D-Xylonate => H2O + 2-Dehydro-3-deoxy-D-xylonate | cytosol | 4.2.1.82 | AZF01_RS02670 | -
2,5-dioxopentanoate:NADP+ 5-oxidoreductase | H2O + NADP + 2,5-Dioxopentanoate => NADPH + 2-Oxoglutarate + 2 H+ | cytosol | 1.2.1.26, 1.2.1.3 | AZF01_RS19565 and AZF01_RS19490 | -
D-altronate hydro-lyase (2-dehydro-3-deoxy-D-gluconate-forming) | D-Altronate => H2O + 2-keto-3-deoxygluconate | cytosol | 4.2.1.7 | AZF01_RS16355 | -
D-Mannonate:NAD+ 5-oxidoreductase | NAD + D-Mannonate <=> NADH + H+ + D-Fructuronate | cytosol | 1.1.1.57 | AZF01_RS01460 and AZF01_RS01270 and AZF01_RS16350 | -
D-glucuronate aldose-ketose-isomerase | Glucuronate <=> D-Fructuronate | cytosol | 5.3.1.12 | AZF01_RS16335 | -
L-Arabitol:NADP+ 1-oxidoreductase | NADP + L-Lyxitol <=> NADPH + H+ + L-Arabinose | cytosol | 1.1.1.21 | AZF01_RS02395 | -
L-Arabinose aldose-ketose-isomerase | L-Arabinose <=> L-Ribulose | cytosol | 5.3.1.4 | AZF01_RS16555 | -
ATP:L-ribulose 5-phosphotransferase | ATP + L-Ribulose <=> ADP + H+ + L-ribulose-5-phosphate | cytosol | 2.7.1.16 | AZF01_RS16560 | -
D-mannonate hydro-lyase | D-Mannonate => H2O + 2-keto-3-deoxygluconate | cytosol | 4.2.1.8 | AZF01_RS00900 and AZF01_RS22160 and AZF01_RS01305 | -